A KEGG organism pathway
Organism: Pseudomonas lijiangensis (Prokaryotes > Bacteria > other Gammaproteobacteria > Pseudomonas)
Genes are placed on KEGG's reference pathway by orthology. The organism may not use every step.

Reactions
  3-Hydroxy-3-(4-methylpent-3-en-1-yl)glutaryl-CoA => 7-Methyl-3-oxo-6-octenoyl-CoA. 3-Hydroxy-3-(4-methylpent-3-en-1-yl)glutaryl-CoA <=> 7-Methyl-3-oxo-6-octenoyl-CoA + Acetate (R08090, EC 4.1.3.4). Catalysed by hydroxymethylglutaryl-CoA lyase: KQP88_11835, KQP88_21695.
  7-Methyl-3-oxo-6-octenoyl-CoA => 5-Methylhex-4-enoyl-CoA. 7-Methyl-3-oxo-6-octenoyl-CoA + CoA <=> 5-Methylhex-4-enoyl-CoA + Acetyl-CoA (R08091, EC 2.3.1.16). Catalysed by acetyl-CoA acyltransferase: fadA (KQP88_15135).
  (2E)-5-Methylhexa-2,4-dienoyl-CoA => 3-Hydroxy-5-methylhex-4-enoyl-CoA. (2E)-5-Methylhexa-2,4-dienoyl-CoA + H2O <=> 3-Hydroxy-5-methylhex-4-enoyl-CoA (R08093, EC 4.2.1.17). Catalysed by enoyl-CoA hydratase: KQP88_11785; 3-hydroxyacyl-CoA dehydrogenase / enoyl-CoA hydratase / 3-hydroxybutyryl-CoA epimerase / enoyl-CoA isomerase: fadB (KQP88_15140).
  3-Hydroxy-5-methylhex-4-enoyl-CoA => 5-Methyl-3-oxo-4-hexenoyl-CoA. 3-Hydroxy-5-methylhex-4-enoyl-CoA + NAD+ <=> 5-Methyl-3-oxo-4-hexenoyl-CoA + NADH + H+ (R08094, EC 1.1.1.35). Catalysed by 3-hydroxyacyl-CoA dehydrogenase / enoyl-CoA hydratase / 3-hydroxybutyryl-CoA epimerase / enoyl-CoA isomerase: fadB.
  5-Methyl-3-oxo-4-hexenoyl-CoA => 3-Methylcrotonyl-CoA. 5-Methyl-3-oxo-4-hexenoyl-CoA + CoA <=> 3-Methylcrotonyl-CoA + Acetyl-CoA (R08095, EC 2.3.1.16). Catalysed by acetyl-CoA acyltransferase: fadA.
  cis-2-Methyl-5-isopropylhexa-2,5-dienoyl-CoA => 3-Hydroxy-2,6-dimethyl-5-methylene-heptanoyl-CoA. cis-2-Methyl-5-isopropylhexa-2,5-dienoyl-CoA + H2O <=> 3-Hydroxy-2,6-dimethyl-5-methylene-heptanoyl-CoA (R06411, EC 4.2.1.17). Catalysed by enoyl-CoA hydratase: KQP88_11785; 3-hydroxyacyl-CoA dehydrogenase / enoyl-CoA hydratase / 3-hydroxybutyryl-CoA epimerase / enoyl-CoA isomerase: fadB.
  trans-2-Methyl-5-isopropylhexa-2,5-dienoyl-CoA => 3-Hydroxy-2,6-dimethyl-5-methylene-heptanoyl-CoA. trans-2-Methyl-5-isopropylhexa-2,5-dienoyl-CoA + H2O <=> 3-Hydroxy-2,6-dimethyl-5-methylene-heptanoyl-CoA (R06412, EC 4.2.1.17). Catalysed by enoyl-CoA hydratase: KQP88_11785; 3-hydroxyacyl-CoA dehydrogenase / enoyl-CoA hydratase / 3-hydroxybutyryl-CoA epimerase / enoyl-CoA isomerase: fadB.

This pathway is Pinene, camphor and geraniol degradation - Pseudomonas lijiangensis.
KEGG pathway plij00907
Class: Metabolism > Metabolism of terpenoids and polyketides
